L-arginine degradation via AST pathway in Pandoraea terrae

Class: Amino-acid degradation. Proteins placed by automatic annotation (unreviewed entries).

Sub-pathway: L-glutamate and succinate from L-arginine
Step 2 of 5: N-succinylarginine dihydrolase (EC 3.5.3.23). Genes: astB (PTE30175_00417, A0A5E4RXB4)
  N(2)-succinyl-L-arginine + 2 H2O + 2 H(+) = N(2)-succinyl-L-ornithine + 2 NH4(+) + CO2 [RHEA:19533]
Step 4 of 5: succinylglutamate-semialdehyde dehydrogenase (EC 1.2.1.71). Genes: astD (PTE30175_00416, A0A5E4S1B5)
  N-succinyl-L-glutamate 5-semialdehyde + NAD(+) + H2O = N-succinyl-L-glutamate + NADH + 2 H(+) [RHEA:10812]
Step 5 of 5: succinylglutamate desuccinylase (EC 3.5.1.96). Genes: astE (PTE30175_05611, A0A5E4ZFA9)
  N-succinyl-L-glutamate + H2O = L-glutamate + succinate [RHEA:15169]
